Organism: Oryza alta
Source: MapMan bin assignment (PLAZA 5.0)

Sliding clamp protein (2):
GWHGAZTO021323, GWHGAZTO072933

PCNA sliding clamp loader complex (9):
GWHGAZTO012459, GWHGAZTO014440, GWHGAZTO021052, GWHGAZTO030968, GWHGAZTO064504, GWHGAZTO065822, GWHGAZTO072673, GWHGAZTO076950, GWHGAZTO080636

MapMan bin: Cell cycle organisation > DNA replication > elongation > DNA-tracking platform
Identifier: 13.2.3.4
Parent bin: Cell cycle organisation > DNA replication > elongation
Child terms with annotated genes: Cell cycle organisation > DNA replication > elongation > DNA-tracking platform > sliding clamp protein (PCNA) (2); Cell cycle organisation > DNA replication > elongation > DNA-tracking platform > PCNA sliding clamp loader complex (9)
